Organism: Homo sapiens
Evidence: text mining, prediction, high-throughput screens or automatic expansion of pathway diagrams; not curated as such by hand

Text-mined or predicted regulation:
1. Transcription factors without a cited paper, each regulates transcription of [this gene product]: BATF, MEF2A, MEF2C, PBX3, TCF12 [ENCODE-distal]; FOS, FOXA1, STAT1 [PAZAR, DoRothEA confidence D]; STAT3 [ENCODE-proximal]

Intercellular roles and location: intracellular, transmembrane

Target: SDR16C5
Identifier: Q8N3Y7
Protein name: Epidermal retinol dehydrogenase 2